Organism: Falsihalocynthiibacter arcticus. Proteins placed by automatic annotation (unreviewed entries).

Member: dTDP-4-dehydrorhamnose 3,5-epimerase (EC 5.1.3.13). Genes: RC74_15490 (A0A126V2W2)
  dTDP-4-dehydro-6-deoxy-alpha-D-glucose = dTDP-4-dehydro-beta-L-rhamnose [RHEA:16969]
Member: dTDP-4-dehydrorhamnose reductase (EC 1.1.1.133). Genes: RC74_15500 (A0A126V469)
  dTDP-beta-L-rhamnose + NADP(+) = dTDP-4-dehydro-beta-L-rhamnose + NADPH + H(+) [RHEA:21796]

Pathway: dTDP-L-rhamnose biosynthesis (carbohydrate biosynthesis) in Falsihalocynthiibacter arcticus.
